LPS lipid A biosynthesis in Nocardioides oleivorans

Class: Bacterial outer membrane biogenesis. Proteins placed by automatic annotation (unreviewed entries).

Member: UDP-N-acetylglucosamine diphosphorylase (EC 2.7.7.23); glucosamine-1-phosphate N-acetyltransferase (EC 2.3.1.157). Genes: glmU (EUA93_11310, A0A4Q2S389)
  N-acetyl-alpha-D-glucosamine 1-phosphate + UTP + H(+) = UDP-N-acetyl-alpha-D-glucosamine + diphosphate [RHEA:13509]
  alpha-D-glucosamine 1-phosphate + acetyl-CoA = N-acetyl-alpha-D-glucosamine 1-phosphate + CoA + H(+) [RHEA:13725]
